Organism: Okibacterium fritillariae. Proteins placed by automatic annotation (unreviewed entries).

Member: D-alanine--D-alanine ligase (EC 6.3.2.4). Genes: ddl (SAMN06309945_0033, A0A1T5I7T7), ddl (SAMN06309945_1259, A0A1T5J634), ddl (SAMN06309945_2541, A0A1T5KVJ7)
  2 D-alanine + ATP = D-alanyl-D-alanine + ADP + phosphate + H(+) [RHEA:11224]
Member: UDP-N-acetylmuramate dehydrogenase (EC 1.3.1.98). Genes: murB (SAMN06309945_0728, A0A1T5IR04)
  UDP-N-acetyl-alpha-D-muramate + NADP(+) = UDP-N-acetyl-3-O-(1-carboxyvinyl)-alpha-D-glucosamine + NADPH + H(+) [RHEA:12248]
Member: glutamate racemase (EC 5.1.1.3). Genes: murI (SAMN06309945_1169, A0A1T5J3R3)
  L-glutamate = D-glutamate [RHEA:12813]
Member: UDP-N-acetylmuramoyl-L-alanine--D-glutamate ligase (EC 6.3.2.9). Genes: murD (SAMN06309945_1714, A0A1T5JNM3)
  UDP-N-acetyl-alpha-D-muramoyl-L-alanine + D-glutamate + ATP = UDP-N-acetyl-alpha-D-muramoyl-L-alanyl-D-glutamate + ADP + phosphate + H(+) [RHEA:16429]
Member: UDP-N-acetylglucosamine 1-carboxyvinyltransferase (EC 2.5.1.7). Genes: murA (SAMN06309945_1256, A0A1T5J6E1)
  phosphoenolpyruvate + UDP-N-acetyl-alpha-D-glucosamine = UDP-N-acetyl-3-O-(1-carboxyvinyl)-alpha-D-glucosamine + phosphate [RHEA:18681]
Member: UDP-N-acetylmuramate--L-alanine ligase (EC 6.3.2.8). Genes: murC (SAMN06309945_1711, A0A1T5JN85)
  UDP-N-acetyl-alpha-D-muramate + L-alanine + ATP = UDP-N-acetyl-alpha-D-muramoyl-L-alanine + ADP + phosphate + H(+) [RHEA:23372]
Member: UDP-N-acetylmuramoyl-tripeptide--D-alanyl-D-alanine ligase (EC 6.3.2.10). Genes: murF (SAMN06309945_1716, A0A1T5JNB3)
  D-alanyl-D-alanine + UDP-N-acetyl-alpha-D-muramoyl-L-alanyl-gamma-D-glutamyl-meso-2,6-diaminopimelate + ATP = UDP-N-acetyl-alpha-D-muramoyl-L-alanyl-gamma-D-glutamyl-meso-2,6-diaminopimeloyl-D-alanyl-D-alanine + ADP + phosphate + H(+) [RHEA:28374]
Member: phospho-N-acetylmuramoyl-pentapeptide-transferase (EC 2.7.8.13). Genes: mraY (SAMN06309945_1715, A0A1T5JNM9)
  UDP-N-acetyl-alpha-D-muramoyl-L-alanyl-gamma-D-glutamyl-meso-2,6-diaminopimeloyl-D-alanyl-D-alanine + di-trans,octa-cis-undecaprenyl phosphate = di-trans,octa-cis-undecaprenyl diphospho-N-acetyl-alpha-D-muramoyl-L-alanyl-D-glutamyl-meso-2,6-diaminopimeloyl-D-alanyl-D-alanine + UMP [RHEA:28386]
Member: undecaprenyldiphospho-muramoylpentapeptide beta-N-acetylglucosaminyltransferase (EC 2.4.1.227). Genes: murG (SAMN06309945_1712, A0A1T5JNI6)
  di-trans,octa-cis-undecaprenyl diphospho-N-acetyl-alpha-D-muramoyl-L-alanyl-D-glutamyl-meso-2,6-diaminopimeloyl-D-alanyl-D-alanine + UDP-N-acetyl-alpha-D-glucosamine = di-trans,octa-cis-undecaprenyl diphospho-[N-acetyl-alpha-D-glucosaminyl-(1->4)]-N-acetyl-alpha-D-muramoyl-L-alanyl-D-glutamyl-meso-2,6-diaminopimeloyl-D-alanyl-D-alanine + UDP + H(+) [RHEA:31227]
Member: lipid II isoglutaminyl synthase (glutamine-hydrolyzing) (EC 6.3.5.13); glutaminase (EC 3.5.1.2). Genes: gatD (SAMN06309945_1480, A0A1T5JEG0)
  beta-D-GlcNAc-(1->4)-Mur2Ac(oyl-L-Ala-gamma-D-Glu-L-Lys-D-Ala-D-Ala)-di-trans,octa-cis-undecaprenyl diphosphate + L-glutamine + ATP + H2O = beta-D-GlcNAc-(1->4)-Mur2Ac(oyl-L-Ala-D-isoglutaminyl-L-Lys-D-Ala-D-Ala)-di-trans,octa-cis-undecaprenyl diphosphate + L-glutamate + ADP + phosphate + H(+) [RHEA:57928]
  L-glutamine + H2O = L-glutamate + NH4(+) [RHEA:15889]
Member: lipid II isoglutaminyl synthase (glutamine-hydrolyzing) (EC 6.3.5.13). Genes: murT (SAMN06309945_1479, A0A1T5JFP4)
  beta-D-GlcNAc-(1->4)-Mur2Ac(oyl-L-Ala-gamma-D-Glu-L-Lys-D-Ala-D-Ala)-di-trans,octa-cis-undecaprenyl diphosphate + L-glutamine + ATP + H2O = beta-D-GlcNAc-(1->4)-Mur2Ac(oyl-L-Ala-D-isoglutaminyl-L-Lys-D-Ala-D-Ala)-di-trans,octa-cis-undecaprenyl diphosphate + L-glutamate + ADP + phosphate + H(+) [RHEA:57928]
  beta-D-GlcNAc-(1->4)-Mur2Ac(oyl-L-Ala-gamma-D-O-P-Glu-L-Lys-D-Ala-D-Ala)-di-trans,octa-cis-undecaprenyl diphosphate + NH4(+) = beta-D-GlcNAc-(1->4)-Mur2Ac(oyl-L-Ala-D-isoglutaminyl-L-Lys-D-Ala-D-Ala)-di-trans,octa-cis-undecaprenyl diphosphate + phosphate + H(+) [RHEA:57932]
  beta-D-GlcNAc-(1->4)-Mur2Ac(oyl-L-Ala-gamma-D-Glu-L-Lys-D-Ala-D-Ala)-di-trans,octa-cis-undecaprenyl diphosphate + ATP = beta-D-GlcNAc-(1->4)-Mur2Ac(oyl-L-Ala-gamma-D-O-P-Glu-L-Lys-D-Ala-D-Ala)-di-trans,octa-cis-undecaprenyl diphosphate + ADP [RHEA:59488]
Other members. Genes: murE (SAMN06309945_2341, A0A1T5KKZ4)

Pathway: peptidoglycan biosynthesis (cell wall biogenesis) in Okibacterium fritillariae.
